Organism: Pseudocercospora fijiensis CIRAD86. Proteins placed by automatic annotation (unreviewed entries).

Sub-pathway: L-valine from pyruvate
Step 1 of 4: acetolactate synthase (EC 2.2.1.6). Genes: MYCFIDRAFT_35846 (M2YZ67), MYCFIDRAFT_35395 (N1QBN0)
  2 pyruvate + H(+) = (2S)-2-acetolactate + CO2 [RHEA:25249]
Step 2 of 4: ketol-acid reductoisomerase (NADP(+)) (EC 1.1.1.86); ketol-acid reductoisomerase [NAD(P)(+)] (EC 1.1.1.383). Genes: MYCFIDRAFT_71129 (M3B1J4)
  (2R)-2,3-dihydroxy-3-methylbutanoate + NADP(+) = (2S)-2-acetolactate + NADPH + H(+) [RHEA:22068]
  (2R,3R)-2,3-dihydroxy-3-methylpentanoate + NADP(+) = (S)-2-ethyl-2-hydroxy-3-oxobutanoate + NADPH + H(+) [RHEA:13493]
Step 3 of 4: dihydroxy-acid dehydratase (EC 4.2.1.9). Genes: MYCFIDRAFT_59142 (M2ZWF4), MYCFIDRAFT_187353 (M3B4I2)
  (2R,3R)-2,3-dihydroxy-3-methylpentanoate = (S)-3-methyl-2-oxopentanoate + H2O [RHEA:27694]
  (2R)-2,3-dihydroxy-3-methylbutanoate = 3-methyl-2-oxobutanoate + H2O [RHEA:24809]

Not placed at a step:
Other members. Genes: MYCFIDRAFT_53188 (M3B6Y5)

Pathway: L-valine biosynthesis (amino-acid biosynthesis) in Pseudocercospora fijiensis CIRAD86.
